Carbohydrate-active enzymes of one genome, by CAZy family (locus or protein name [GenBank protein]).
Glycoside Hydrolases (GH) in 16 proteins; GlycosylTransferases (GT) in 21 proteins; Carbohydrate Esterases (CE) in 4 proteins; Carbohydrate-Binding Modules (CBM) in 4 proteins

GH3 (1): AB987_0978 [KMV25585.1]
GH23 (5): AB987_0149 [KMV24777.1]; AB987_1304 [KMV25901.1]; AB987_2363 [KMV26899.1]; AB987_2005 [KMV26566.1]; AB987_2360 [KMV26896.1]
GH23+CBM50+CBM50+CBM50+CBM50+CBM50+CBM50+CBM50+CBM50 (1): AB987_0418 (SafA) [KMV25042.1]
GH25 (1): AB987_1291 [KMV25888.1]
GH103 (2): AB987_1505 [KMV26085.1]; AB987_2698 (MltB) [KMV27227.1]
GH108 (3): AB987_0143 [KMV24771.1]; AB987_0204 [KMV24832.1]; AB987_0276 [KMV24903.1]
GHnc (2): AB987_2498 [KMV27033.1]; AB987_2697 (RlpA) [KMV27226.1]
GT2 (9): AB987_1412 [KMV25999.1]; AB987_0538 [KMV25162.1]; AB987_2436 [KMV26971.1]; AB987_1417 [KMV26004.1]; AB987_2542 [KMV27076.1]; AB987_2788 [KMV27312.1]; AB987_2866 [KMV27390.1]; AB987_2093 [KMV26639.1]; AB987_1415 [KMV26002.1]
GT4 (3): AB987_1042 [KMV25649.1]; AB987_2087 [KMV26633.1]; AB987_0976 [KMV25583.1]
GT19 (1): AB987_3483 (LpxB) [KMV28007.1]
GT20 (1): AB987_0694 [KMV25312.1]
GT28 (1): AB987_1655 (MurG) [KMV26228.1]
GT30 (1): AB987_1679 [KMV26252.1]
GT51 (3): AB987_2733 (MrcB) [KMV27261.1]; AB987_1828 [KMV26393.1]; AB987_0490 (MtgA) [KMV25114.1]
GT119 (2): AB987_2699 (MrdB) [KMV27228.1]; AB987_1244 (FtsW) [KMV25841.1]
CE4 (2): AB987_1640 [KMV26213.1]; AB987_2864 [KMV27388.1]
CE4+GH153 (1): AB987_0539 [KMV25163.1]
CE11 (1): AB987_1661 (LpxC) [KMV26234.1]
CBM50 (3): AB987_2601 [KMV27135.1]; AB987_1321 [KMV25910.1]; AB987_0677 [KMV25295.1]

This is Acinetobacter baumannii B8300.